Type IX secretion/gliding motility system in Paludibacter propionicigenes WB4

Genome GCF_000183135.1 (Bacteroidota); 15 of 17 orthologous groups present.

- PorK, Type IX secretion system/gliding motility periplasmic component PorK/GldK, forms PorK-PorN ring (COG6063): PALPR_RS12510 (WP_013446004.1, 454 aa)
- PorL, Type IX secretion system/gliding motility motor stator component PorL/GldL (COG6064): PALPR_RS12515 (WP_013446005.1, 298 aa)
- PorM, Type IX secretion system/gliding motility motor rotor component PorM/GldM (COG6065): PALPR_RS12520 (WP_013446006.1, 511 aa)
- PorN, Type IX secretion system/gliding motility periplasmic component PorN/GldN, forms PorK-PorN ring (COG6066): PALPR_RS12525 (WP_013446007.1, 302 aa)
- PorP, Outer membrane porin, includes type IX secretion system component PorP/SprF (COG6067): PALPR_RS00475 (WP_013443627.1, 307 aa), PALPR_RS02130 (WP_013443960.1, 301 aa), PALPR_RS05400 (WP_013444602.1, 320 aa), PALPR_RS09890 (WP_013445478.1, 327 aa), PALPR_RS11775 (WP_013445861.1, 317 aa), PALPR_RS12505 (WP_013446003.1, 315 aa)
- PorQ, Type IX secretion system outer membrane component PorQ (COG6068): PALPR_RS13910 (WP_013446293.1, 349 aa)
- PorT, Type IX secretion system outer membrane porin PorT/SprT, contains beta-barrel domain (COG6069): PALPR_RS01860 (WP_013443904.1, 208 aa), PALPR_RS09355 (WP_013445378.1, 213 aa), PALPR_RS12460 (WP_013445994.1, 223 aa), PALPR_RS13105 (WP_013446124.1, 217 aa), PALPR_RS13150 (WP_013446134.1, 213 aa), PALPR_RS13320 (WP_013446174.1, 210 aa), PALPR_RS14340 (WP_049777049.1, 235 aa), PALPR_RS15585 (WP_013446408.1, 446 aa), PALPR_RS15935 (WP_013445243.1, 427 aa), PALPR_RS16095 (WP_013444928.1, 506 aa)
- PorU, Type IX secretion system sortase component PorU (COG6070): PALPR_RS06555 (WP_013444827.1, 1269 aa)
- PorV, Type IX secretion system outer membrane component PorV/LptO (COG6071): PALPR_RS06550 (WP_013444826.1, 375 aa)
- Plug, Type IX secretion system periplasmic plug component (COG6074): PALPR_RS01190 (WP_013443766.1, 407 aa)
- PorX, Response regulator PorX of type IX secretion system, combines REC and PglZ domains (COG6076): PALPR_RS08465 (WP_148226519.1, 517 aa)
- SprA, Type IX secretion system outer membrane translocon component Sov/SprA (COG6073): PALPR_RS04935 (WP_013444516.1, 2484 aa)
- SprB, Cell surface protein, contains SprB repeat of type IX secretion system (COG6075): PALPR_RS02125 (WP_013443959.1, 2412 aa)
- CTD-A, Type IX system secreted protein, contains C-terminal sorting domain type A (COG6083): PALPR_RS10590 (WP_013445621.1, 1290 aa), PALPR_RS10870 (WP_171805042.1, 1070 aa), PALPR_RS14975 (WP_013446507.1, 942 aa), PALPR_RS15460 (WP_013445632.1, 975 aa), PALPR_RS15495 (WP_013445818.1, 427 aa)
- CTD-B, Type IX system secreted protein, contains C-terminal sorting domain type B (COG6085): PALPR_RS00470 (WP_013443626.1, 1755 aa), PALPR_RS01870 (WP_013443906.1, 441 aa), PALPR_RS02125 (WP_013443959.1, 2412 aa), PALPR_RS09885 (WP_013445477.1, 660 aa), PALPR_RS11770 (WP_013445860.1, 482 aa), PALPR_RS15325 (WP_013444603.1, 671 aa)
Not found in this genome: PorW (COG6072), CTD-C (COG6086)
